Organism: Avicennia marina
Source: MapMan bin assignment (PLAZA 5.0)

Genes assigned to this bin (1):
- MSTRG.25446

MapMan bin: RNA processing > organelle machinery > RNA modification > C-to-U RNA editing > PPR-type RNA editing factor activities > RNA editing factor (CWM1)
Identifier: 16.11.3.3.4.61
Parent bin: RNA processing > organelle machinery > RNA modification > C-to-U RNA editing > PPR-type RNA editing factor activities
